RNA processing > RNA modification > N6-threonylcarbamoylation > KEOPS/EKC threonylcarbamoyl-AMP synthase complex > component PCC1
Oryza sativa ssp. japonica, MapMan bin assignment (PLAZA 5.0)

Identifier: 16.5.2.2.4
Parent bin: RNA processing > RNA modification > N6-threonylcarbamoylation > KEOPS/EKC threonylcarbamoyl-AMP synthase complex

Genes assigned to this bin (3):
- LOC4346149 (uncharacterized LOC4346149)
- LOC9266043 (uncharacterized LOC9266043)
- LOC9272617 (uncharacterized LOC9272617)
